Malonyl-CoA biosynthesis in Neobacillus piezotolerans

Class: Lipid metabolism. Proteins placed by automatic annotation (unreviewed entries).

Sub-pathway: malonyl-CoA from acetyl-CoA
Step 1 of 1: biotin carboxylase (EC 6.3.4.14). Genes: accC (DRW41_19685, A0A3D8GL94)
  N(6)-biotinyl-L-lysyl-[protein] + hydrogencarbonate + ATP = N(6)-carboxybiotinyl-L-lysyl-[protein] + ADP + phosphate + H(+) [RHEA:13501]
Step 1 of 1: acetyl-CoA carboxytransferase (EC 2.1.3.15). Genes: accD (DRW41_14405, A0A3D8GP04), accA (DRW41_14410, A0A3D8GQ91)
  N(6)-carboxybiotinyl-L-lysyl-[protein] + acetyl-CoA = N(6)-biotinyl-L-lysyl-[protein] + malonyl-CoA [RHEA:54728]
